Pyrimidine degradation in Neotabrizicola shimadae N10

Genome GCF_019623905.1 (Alphaproteobacteria); 7 of 7 orthologous groups present.

- SsuD, Pyrimidine monooxygenase RutA (COG2141; EC 1.14.99.46): JO391_RS11680 (WP_220660666.1, 340 aa), JO391_RS14500 (WP_220661163.1, 349 aa), JO391_RS14870 (WP_220661231.1, 1489 aa)
  (1) uracil + FMNH2 + NADH + O2 = (Z)-3-ureidoacrylate + FMN + NAD(+) + H2O + H(+). (2) thymine + FMNH2 + NADH + O2 = (Z)-2-methylureidoacrylate + FMN + NAD(+) + H2O + H(+)
- PncA, Ureidoacrylate amidohydrolase (COG1335; EC 3.5.1.110): JO391_RS02030 (WP_220662552.1, 225 aa), JO391_RS02040 (WP_220662554.1, 222 aa), JO391_RS02565 (WP_220662645.1, 183 aa), JO391_RS14490 (WP_220661162.1, 201 aa)
  (1) (Z)-3-ureidoacrylate + H2O + H(+) = (Z)-3-aminoacrylate + NH4(+) + CO2. (2) (Z)-2-methylureidoacrylate + H2O + H(+) = (Z)-2-methylaminoacrylate + NH4(+) + CO2
- RidA, Enamine deaminase RidA (COG0251; EC 3.5.99.10): JO391_RS03425 (WP_220662804.1, 137 aa), JO391_RS07410 (WP_220663800.1, 117 aa), JO391_RS13145 (WP_220660930.1, 136 aa), JO391_RS14510 (WP_220661165.1, 160 aa), JO391_RS15390 (WP_220664585.1, 135 aa), JO391_RS16095 (WP_220661458.1, 154 aa), JO391_RS17030 (WP_220661630.1, 124 aa)
  (1) 2-iminobutanoate + H2O = 2-oxobutanoate + NH4(+). (2) 2-iminopropanoate + H2O = pyruvate + NH4(+)
- NfnB, Malonic semialdehyde reductase (COG0778; EC 1.1.1.298): JO391_RS05175 (WP_220663124.1, 199 aa), JO391_RS10200 (WP_220660393.1, 191 aa), JO391_RS13650 (WP_220661023.1, 232 aa), JO391_RS14515 (WP_220661166.1, 231 aa)
  3-hydroxypropanoate + NADP(+) = 3-oxopropanoate + NADPH + H(+)
- YdfG, 3-hydroxy acid dehydrogenase (COG4221; 1.1.1.298;EC 1.1.1.381): JO391_RS01105 (WP_220662381.1, 244 aa), JO391_RS17140 (WP_220661650.1, 242 aa)
  3-hydroxypropanoate + NADP(+) = 3-oxopropanoate + NADPH + H(+); L-allo-threonine + NADP(+) = aminoacetone + CO2 + NADPH
- RutF, NADH-flavin reductase (COG1853; EC 1.5.1.42): JO391_RS01920 (WP_220662533.1, 172 aa), JO391_RS03965 (WP_220662899.1, 170 aa), JO391_RS07465 (WP_220663816.1, 196 aa), JO391_RS13080 (WP_220660917.1, 162 aa), JO391_RS16665 (WP_220661564.1, 207 aa)
  FMNH2 + NAD(+) = FMN + NADH + 2 H(+)
- UraA, Xanthine/uracil permease (COG2233): JO391_RS02665 (WP_220662663.1, 491 aa)
